EMBL GEMs Planktothrix paucivesiculata PCC 9631: Amino acids and related molecules
Organism: Planktothrix paucivesiculata PCC 9631
5 reactions and 4 genes.
The model file names no subsystems; reactions are grouped by the subsystem or pathway that their identifiers have in BiGG, VMH, KEGG or MetaCyc, so a group may be only a fragment of its pathway.

- 2,3-diketo-5-methylthio-1-phosphopentane ⇌ H+ + 2 hydroxy 3 keto 5 methylthiopentenyl 1 phosphate in the cytosol. 2 3 diketo 5 methylthiopentyl 1 phosphate enolase (EC 3.1.3.77, 5.3.2.5), encoded by WP_083622811.1.
- H2O + 2 hydroxy 3 keto 5 methylthiopentenyl 1 phosphate → H+ + Phosphate + 1 2 dihydroxy 3 keto 5 methylthiopentene in the cytosol. 2 hydroxy 3 keto 5 methylthiopentenyl 1 phosphate phophatase, encoded by WP_083620543.1.
- NAD+ + 3-Hydroxy-2-methylpropanoate → H+ + NADH + 2R 2 Methyl 3 oxopropanoate in the cytosol. 3 hydroxyisobutyrate dehydrogenase, no gene assigned.
- L-Glutamate + 3-(Imidazol-4-yl)-2-oxopropyl phosphate → 2-Oxoglutarate + H+ + L-Histidinol phosphate in the cytosol. Histidinol phosphate transaminase (EC 2.6.1.9), encoded by WP_083616248.1.
- CoA + NAD+ + S Methylmalonate semialdehyde → CO2 + NADH + Propanoyl-CoA in the cytosol. Methylmalonate semialdehyde dehydrogenase  acylating, encoded by WP_083617873.1.